Glycerophospholipid metabolism - Strongylocentrotus purpuratus (purple sea urchin)
KEGG pathway spu00564
Organism: Strongylocentrotus purpuratus (purple sea urchin) (Eukaryotes > Animals > other Deuterostomes > Echinoderms)
Projected from a reference pathway through KEGG orthologs, so not all of it need apply to this organism.
Class: Metabolism > Lipid metabolism

[Phosphatidylcholine (PC) biosynthesis, choline => PC (module M00090, complete in this genome)]
1. Choline => Choline phosphate. ATP + Choline <=> ADP + Choline phosphate (R01021, EC 2.7.1.32). Catalysed by choline/ethanolamine kinase: 763248.
2. Choline phosphate => CDP-choline. CTP + Choline phosphate <=> Diphosphate + CDP-choline (R01890, EC 2.7.7.15). Catalysed by choline-phosphate cytidylyltransferase: 115917918, 752968.
3. CDP-choline => Phosphatidylcholine. CDP-choline + 1,2-Diacyl-sn-glycerol <=> CMP + Phosphatidylcholine (R01321, EC 2.7.8.2). Catalysed by choline/ethanolamine phosphotransferase: 763773.

[Phosphatidylcholine (PC) biosynthesis, PE => PC (module M00091, complete in this genome)]
1. Phosphatidylethanolamine => Phosphatidyl-N-methylethanolamine. S-Adenosyl-L-methionine + Phosphatidylethanolamine <=> S-Adenosyl-L-homocysteine + Phosphatidyl-N-methylethanolamine (R02056, EC 2.1.1.17). Catalysed by phosphatidylethanolamine/phosphatidyl-N-methylethanolamine N-methyltransferase: 115918642, 115919114, 581512, 581564.
2. Phosphatidyl-N-methylethanolamine => Phosphatidyl-N-dimethylethanolamine. S-Adenosyl-L-methionine + Phosphatidyl-N-methylethanolamine <=> S-Adenosyl-L-homocysteine + Phosphatidyl-N-dimethylethanolamine (R03424, EC 2.1.1.71). Catalysed by phosphatidylethanolamine/phosphatidyl-N-methylethanolamine N-methyltransferase: 115918642, 115919114, 581512, 581564.
3. Phosphatidyl-N-dimethylethanolamine => Phosphatidylcholine. S-Adenosyl-L-methionine + Phosphatidyl-N-dimethylethanolamine <=> S-Adenosyl-L-homocysteine + Phosphatidylcholine (R01320, EC 2.1.1.71). Catalysed by phosphatidylethanolamine/phosphatidyl-N-methylethanolamine N-methyltransferase: 115918642, 115919114, 581512, 581564.

[Phosphatidylethanolamine (PE) biosynthesis, ethanolamine => PE (module M00092, complete in this genome)]
1. Ethanolamine => Ethanolamine phosphate. ATP + Ethanolamine <=> ADP + Ethanolamine phosphate (R01468, EC 2.7.1.82). Catalysed by ethanolamine kinase: 578881; choline/ethanolamine kinase: 763248.
2. Ethanolamine phosphate => CDP-ethanolamine. CTP + Ethanolamine phosphate <=> Diphosphate + CDP-ethanolamine (R02038, EC 2.7.7.14). Catalysed by ethanolamine-phosphate cytidylyltransferase: pcyt2 (587421).
3. CDP-ethanolamine => Phosphatidylethanolamine. CDP-ethanolamine + 1,2-Diacyl-sn-glycerol <=> CMP + Phosphatidylethanolamine (R02057, EC 2.7.8.1). Catalysed by ethanolaminephosphotransferase: selenoi (583967); choline/ethanolamine phosphotransferase: 763773.

[Phosphatidylethanolamine (PE) biosynthesis, PA => PS => PE (module M00093, partly present)]
1. Phosphatidate => CDP-diacylglycerol. CTP + Phosphatidate <=> Diphosphate + CDP-diacylglycerol (R01799, EC 2.7.7.41). Catalysed by phosphatidate cytidylyltransferase: 115921647, 590057.
2. CDP-diacylglycerol => Phosphatidylserine. Reaction R01800. No gene is listed for this step.
3. Phosphatidylserine => Phosphatidylethanolamine. Phosphatidylserine <=> Phosphatidylethanolamine + CO2 (R02055, EC 4.1.1.65). Catalysed by phosphatidylserine decarboxylase: pisd (593856).

[Further reactions]
- Choline => Acetylcholine. Acetyl-CoA + Choline <=> CoA + Acetylcholine (R01023, EC 2.3.1.6). Catalysed by choline O-acetyltransferase: chat (574696).
- Acetylcholine => Choline. Acetylcholine + H2O <=> Choline + Acetate (R01026, EC 3.1.1.7). Catalysed by acetylcholinesterase: 100890586, 100891067, 100891732, 105436985, 105437565, 105445668, 115917894, 115919856, 115919978, 115927311, 115929629, 574707, 576889, 578590, 580506, 581909, 581939, 583569, 584499, 585202, 587899, 588635, 589500, 589995, 762935, 763207.
- Phosphatidylcholine => Phosphatidate. Phosphatidylcholine + H2O <=> Phosphatidate + Choline (R01310, EC 3.1.4.4). Catalysed by phospholipase D1/2: 579234, 591829; phospholipase D3/4: pld3 (588536).
- Phosphatidate => 1,2-Diacyl-sn-glycerol. Phosphatidate + H2O <=> 1,2-Diacyl-sn-glycerol + Orthophosphate (R02239, EC 3.1.3.4). Catalysed by phospholipid phosphatase: 100890064, 100893799, 105445477, 576030; phosphatidate phosphatase LPIN: 582841; diacylglycerol diphosphate phosphatase / phosphatidate phosphatase: 582470.
- 1,2-Diacyl-sn-glycerol => Phosphatidate. ATP + 1,2-Diacyl-sn-glycerol <=> ADP + Phosphatidate (R02240, EC 2.7.1.107). Catalysed by diacylglycerol kinase (ATP): dgkq (105445671), dgkb (580494), 591406, 765159.
- Phosphatidylcholine => 1-Acyl-sn-glycero-3-phosphocholine. Phosphatidylcholine + H2O <=> 1-Acyl-sn-glycero-3-phosphocholine + Fatty acid (R01315, EC 3.1.1.4). Catalysed by secretory phospholipase A2: 100889667, 100890616, 100891186, 100892599, 100893270, 100893578, 100893735, 105439400, 105441109, 105443781, 105445152, 115918498, 115918731, 115920298, 115920685, 115920713, 115922228, 115923063, 115923327, 115928556, 115928589, 115928854, 579697, 584558, 590364, 591784, 592012, 752200, 752643, 755117, 757121, 757138, 762932, 764996; phospholipase B1, membrane-associated: 100890912, 100892711, 100894066, 100894143, 578635; calcium-independent phospholipase A2: pla2g6 (576520).
- 1-Acyl-sn-glycero-3-phosphocholine => Phosphatidylcholine. Acyl-CoA + 1-Acyl-sn-glycero-3-phosphocholine <=> CoA + Phosphatidylcholine (R01318, EC 2.3.1.23). Catalysed by lysophosphatidylcholine acyltransferase / lyso-PAF acetyltransferase: lpcat2 (579107); lysophospholipid acyltransferase 5: lpcat3 (100892797), 115924721, 580778, 593457.
- 1-Acyl-sn-glycero-3-phosphocholine => sn-Glycero-3-phosphocholine. 1-Acyl-sn-glycero-3-phosphocholine + H2O <=> sn-Glycero-3-phosphocholine + Fatty acid (R02746, EC 3.1.1.5). Catalysed by lysophospholipase III: 588190; phospholipase B1, membrane-associated: 100890912, 100892711, 100894066, 100894143, 578635; lysophospholipid hydrolase: 105443374.
- sn-Glycero-3-phosphocholine => sn-Glycerol 3-phosphate + Choline. sn-Glycero-3-phosphocholine + H2O <=> Choline + sn-Glycerol 3-phosphate (R01030, EC 3.1.4.2). Catalysed by glycerophosphocholine phosphodiesterase GPCPD1: gpcpd1 (594641).
- sn-Glycerol 3-phosphate <=> Glycerone phosphate. sn-Glycerol 3-phosphate + NAD+ <=> Glycerone phosphate + NADH + H+ (R00842, EC 1.1.1.8). Catalysed by glycerol-3-phosphate dehydrogenase (NAD+): 763067.
- Glycerone phosphate => Acylglycerone phosphate. Acyl-CoA + Glycerone phosphate <=> CoA + Acylglycerone phosphate (R01013, EC 2.3.1.42). Catalysed by glyceronephosphate O-acyltransferase: gnpat (590838).
- 1-Acyl-sn-glycerol 3-phosphate => Phosphatidate. Phosphatidate + CoA <=> 1-Acyl-sn-glycerol 3-phosphate + Acyl-CoA (R02241, EC 2.3.1.51). Catalysed by lysophosphatidate acyltransferase: 105439485, 576124, 592014, 757187; lysocardiolipin and lysophospholipid acyltransferase: 100892514, 100893263, 115919075, 577366; lysophospholipid acyltransferase 1/2: 587591; lysophosphatidic acid acyltransferase / lysophosphatidylinositol acyltransferase: 115919369, 115919371, 576769, 578225, 586692, 764420; lysophosphatidiate acyltransferase: agpat5 (105439599).
- sn-Glycerol 3-phosphate <=> Glycerone phosphate. sn-Glycerol 3-phosphate + FAD <=> Glycerone phosphate + FADH2 (R00848, EC 1.1.5.3). Catalysed by glycerol-3-phosphate dehydrogenase: 115919756, 576660.
- sn-Glycerol 3-phosphate => 1-Acyl-sn-glycerol 3-phosphate. sn-Glycerol 3-phosphate + Acyl-CoA <=> 1-Acyl-sn-glycerol 3-phosphate + CoA (R00851, EC 2.3.1.15). Catalysed by glycerol-3-phosphate O-acyltransferase 1/2: gpam (585988); glycerol-3-phosphate O-acyltransferase 3/4: 585343.
- Phosphatidylcholine => Phosphatidylserine. Phosphatidylcholine + L-Serine <=> Phosphatidylserine + Choline (R07377). Catalysed by phosphatidylserine synthase 1: ptdss1 (590626).
- 2-Acyl-sn-glycero-3-phosphocholine => sn-Glycero-3-phosphocholine. 2-Acyl-sn-glycero-3-phosphocholine + H2O <=> sn-Glycero-3-phosphocholine + Fatty acid (R02747, EC 3.1.1.5). Catalysed by lysophospholipase II: 584566; phospholipase B1, membrane-associated: 100890912, 100892711, 100894066, 100894143, 578635; lysophospholipid hydrolase: 105443374.
- Phosphatidylethanolamine => Phosphatidate. Phosphatidylethanolamine + H2O <=> Ethanolamine + Phosphatidate (R02051, EC 3.1.4.4). Catalysed by phospholipase D1/2: 579234, 591829; phospholipase D3/4: pld3.
- Phosphatidylethanolamine => Ethanolamine phosphate + 1,2-Diacyl-sn-glycerol. Phosphatidylethanolamine + H2O <=> 1,2-Diacyl-sn-glycerol + Ethanolamine phosphate (R02052, EC 3.1.4.62). Catalysed by ceramide phosphoethanolamine synthase / phosphatidylethanolamine phospholipase C: samd8 (578341).
- Ethanolamine phosphate => Acetaldehyde. Ethanolamine phosphate + H2O <=> Acetaldehyde + Ammonia + Orthophosphate (R00748, EC 4.2.3.2). Catalysed by ethanolamine-phosphate phospho-lyase: 588990.
- Ethanolamine phosphate => N-Methylethanolamine phosphate. S-Adenosyl-L-methionine + Ethanolamine phosphate <=> S-Adenosyl-L-homocysteine + N-Methylethanolamine phosphate (R02037, EC 2.1.1.103). Catalysed by phosphoethanolamine N-methyltransferase: 589652.
- N-Methylethanolamine phosphate => Phosphodimethylethanolamine. S-Adenosyl-L-methionine + N-Methylethanolamine phosphate <=> S-Adenosyl-L-homocysteine + Phosphodimethylethanolamine (R06868, EC 2.1.1.103). Catalysed by phosphoethanolamine N-methyltransferase: 589652.
- Phosphodimethylethanolamine => Choline phosphate. S-Adenosyl-L-methionine + Phosphodimethylethanolamine <=> S-Adenosyl-L-homocysteine + Choline phosphate (R06869, EC 2.1.1.103). Catalysed by phosphoethanolamine N-methyltransferase: 589652.
- Phosphatidylethanolamine => 1-Acyl-sn-glycero-3-phosphoethanolamine. Phosphatidylethanolamine + H2O <=> 1-Acyl-sn-glycero-3-phosphoethanolamine + Fatty acid (R02053, EC 3.1.1.4). Catalysed by secretory phospholipase A2: 100889667, 100890616, 100891186, 100892599, 100893270, 100893578, 100893735, 105439400, 105441109, 105443781, 105445152, 115918498, 115918731, 115920298, 115920685, 115920713, 115922228, 115923063, 115923327, 115928556, 115928589, 115928854, 579697, 584558, 590364, 591784, 592012, 752200, 752643, 755117, 757121, 757138, 762932, 764996; phospholipase B1, membrane-associated: 100890912, 100892711, 100894066, 100894143, 578635; calcium-independent phospholipase A2: pla2g6.
- 1-Acyl-sn-glycero-3-phosphoethanolamine => sn-Glycero-3-phosphoethanolamine. 1-Acyl-sn-glycero-3-phosphoethanolamine + H2O <=> Fatty acid + sn-Glycero-3-phosphoethanolamine (R03416, EC 3.1.1.5). Catalysed by phospholipase B1, membrane-associated: 100890912, 100892711, 100894066, 100894143, 578635; lysophospholipid hydrolase: 105443374.
- sn-Glycero-3-phosphoethanolamine => Ethanolamine + sn-Glycerol 3-phosphate. sn-Glycero-3-phosphoethanolamine + H2O <=> Ethanolamine + sn-Glycerol 3-phosphate (R01470, EC 3.1.4.2). Catalysed by glycerophosphocholine phosphodiesterase GPCPD1: gpcpd1.
- 1-Acyl-sn-glycero-3-phosphoethanolamine => Phosphatidylethanolamine. Phosphatidylethanolamine + CoA <=> 1-Acyl-sn-glycero-3-phosphoethanolamine + Acyl-CoA (R04480, EC 2.3.1.23). Catalysed by lysophospholipid acyltransferase 5: lpcat3, 115924721, 580778, 593457; lysophospholipid acyltransferase 1/2: 587591.
- 2-Acyl-sn-glycero-3-phosphoethanolamine => sn-Glycero-3-phosphoethanolamine. 2-Acyl-sn-glycero-3-phosphoethanolamine + H2O <=> Fatty acid + sn-Glycero-3-phosphoethanolamine (R03417, EC 3.1.1.5). Catalysed by lysophospholipase II: 584566; phospholipase B1, membrane-associated: 100890912, 100892711, 100894066, 100894143, 578635; lysophospholipid hydrolase: 105443374.
- Phosphatidylethanolamine => Phosphatidylserine. Phosphatidylethanolamine + L-Serine <=> Phosphatidylserine + Ethanolamine (R07376, EC 2.7.8.29). Catalysed by phosphatidylserine synthase 2: ptdss2 (100890899).
- CDP-diacylglycerol => Phosphatidylglycerophosphate. CDP-diacylglycerol + sn-Glycerol 3-phosphate <=> CMP + Phosphatidylglycerophosphate (R01801, EC 2.7.8.5). Catalysed by CDP-diacylglycerol---glycerol-3-phosphate 3-phosphatidyltransferase: pgs1 (581340).
- CDP-diacylglycerol + Phosphatidylglycerol => Cardiolipin. Phosphatidylglycerol + CDP-diacylglycerol <=> Cardiolipin + CMP (R02030, EC 2.7.8.41). Catalysed by cardiolipin synthase (CMP-forming): crls1 (587370).
- Monolysocardiolipin => Cardiolipin. Acyl-CoA + Monolysocardiolipin <=> CoA + Cardiolipin (R09037, EC 2.3.1.-). Catalysed by monolysocardiolipin acyltransferase: taz (591740); lysocardiolipin and lysophospholipid acyltransferase: 100892514, 100893263, 115919075, 577366.
- CDP-diacylglycerol => 1-Phosphatidyl-D-myo-inositol. CDP-diacylglycerol + myo-Inositol <=> CMP + 1-Phosphatidyl-D-myo-inositol (R01802, EC 2.7.8.11). Catalysed by CDP-diacylglycerol--inositol 3-phosphatidyltransferase: cdipt (593468).
- 1-Acylglycerophosphoinositol => 1-Phosphatidyl-D-myo-inositol. Acyl-CoA + 1-Acylglycerophosphoinositol <=> CoA + 1-Phosphatidyl-D-myo-inositol (R09034, EC 2.3.1.-). Catalysed by lysocardiolipin and lysophospholipid acyltransferase: 100892514, 100893263, 115919075, 577366; lysophospholipid acyltransferase 7: 115923545, 580204; lysophosphatidic acid acyltransferase / lysophosphatidylinositol acyltransferase: 115919369, 115919371, 576769, 578225, 586692, 764420.
- 1-Acyl-sn-glycero-3-phosphoserine => Phosphatidylserine. Acyl-CoA + 1-Acyl-sn-glycero-3-phosphoserine <=> CoA + Phosphatidylserine (R09035, EC 2.3.1.-). Catalysed by lysophospholipid acyltransferase 5: lpcat3, 115924721, 580778, 593457; lysophospholipid acyltransferase 1/2: 587591.
- 1-Acyl-sn-glycero-3-phosphoglycerol => Phosphatidylglycerol. Acyl-CoA + 1-Acyl-sn-glycero-3-phosphoglycerol <=> CoA + Phosphatidylglycerol (R09036, EC 2.3.1.-). Catalysed by lysophosphatidylcholine acyltransferase / lyso-PAF acetyltransferase: lpcat2; lysocardiolipin and lysophospholipid acyltransferase: 100892514, 100893263, 115919075, 577366.

[Compounds on the reference map, across all species]
Acyl-CoA; L-Serine; Acetaldehyde; sn-Glycerol 3-phosphate; Glycerone phosphate; Choline; Phosphatidylcholine; Ethanolamine; CDP-diacylglycerol; CDP-choline; Phosphatidylglycerol; Ethanolamine phosphate; Phosphatidylethanolamine; Phosphatidate; CDP-glycerol; CDP-ethanolamine; Choline phosphate; sn-Glycerol 1-phosphate; 1,2-Diacyl-sn-glycerol; sn-Glycero-3-phosphocholine; 1-Acyl-sn-glycerol 3-phosphate; 1-Phosphatidyl-D-myo-inositol; N-Methylethanolamine phosphate; sn-Glycero-3-phosphoethanolamine; Phosphatidyl-N-methylethanolamine; Acetylcholine; Phosphatidylserine; Acylglycerone phosphate; 1-Acylglycerophosphoinositol; L-Serine-phosphoethanolamine; Phosphatidylglycerophosphate; 2-Acyl-sn-glycerol 3-phosphate; 1-Acyl-sn-glycero-3-phosphocholine; 2-Acyl-sn-glycero-3-phosphocholine; Phosphatidyl-N-dimethylethanolamine; 1-Acyl-sn-glycero-3-phosphoethanolamine; 3-(O-Geranylgeranyl)-sn-glycerol 1-phosphate; 2,3-Bis-(O-geranylgeranyl)-sn-glycerol 1-phosphate; 2-Acyl-sn-glycero-3-phosphoethanolamine; 2-Acyl-sn-glycero-3-phosphoserine; Aminoacyl-phosphatidylglycerol; Cardiolipin; Triethanolamine; Diethanolamine; Phosphodimethylethanolamine; CDP-2,3-bis-(O-geranylgeranyl)-sn-glycerol; 1-Acyl-sn-glycero-3-phosphoserine; 1-Acyl-sn-glycero-3-phosphoglycerol; Monolysocardiolipin; Diacylglycerylhomoserine; Diacylglyceryl-N,N,N-trimethylhomoserine; 2,3-Bis-(O-geranylgeranyl)-sn-glycero-1-phospho-L-serine; 2,3-Bis-(O-phytanyl)-sn-glycerol 1-phosphate; Heptaprenylglyceryl phosphate; Heptaprenylglycerol; Diacetylheptaprenylglycerol

[Modules complete in this genome]
- Phosphatidylcholine (PC) biosynthesis, choline => PC (M00090)
- Phosphatidylcholine (PC) biosynthesis, PE => PC (M00091)
- Phosphatidylethanolamine (PE) biosynthesis, ethanolamine => PE (M00092)

[Related pathways]
- Glycolysis / Gluconeogenesis; Glycine, serine and threonine metabolism; Glycerolipid metabolism; Inositol phosphate metabolism; Glycosylphosphatidylinositol (GPI)-anchor biosynthesis; Ether lipid metabolism; Pyruvate metabolism
